Organism: Drosophila guanche. Proteins placed by automatic annotation (unreviewed entries).

Sub-pathway: CTP from UDP
Step 2 of 2: CTP synthase (glutamine hydrolyzing) (EC 6.3.4.2). Genes: DGUA_6G006459 (A0A3B0J360)
  UTP + L-glutamine + ATP + H2O = CTP + L-glutamate + ADP + phosphate + 2 H(+) [RHEA:26426]

Pathway: CTP biosynthesis via de novo pathway (pyrimidine metabolism) in Drosophila guanche.
